# External stimuli response > pathogen > effector-triggered immunity (ETI) network > EDS1-PAD4/SAG101 signalling heterodimers

Organism: Avicennia marina
Source: MapMan bin assignment (PLAZA 5.0)

External stimuli response > pathogen > effector-triggered immunity (ETI) network > EDS1-PAD4/SAG101 signalling heterodimers > component EDS1 (2):
- MSTRG.23074
- MSTRG.2770

External stimuli response > pathogen > effector-triggered immunity (ETI) network > EDS1-PAD4/SAG101 signalling heterodimers > component PAD4 (2):
MSTRG.23491, MSTRG.2770

Identifier: 26.9.2.4
Parent bin: External stimuli response > pathogen > effector-triggered immunity (ETI) network
Child terms with annotated genes: External stimuli response > pathogen > effector-triggered immunity (ETI) network > EDS1-PAD4/SAG101 signalling heterodimers > component EDS1 (2); External stimuli response > pathogen > effector-triggered immunity (ETI) network > EDS1-PAD4/SAG101 signalling heterodimers > component PAD4 (2)
